L-lysine biosynthesis via DAP pathway in Limibacillus halophilus

Class: Amino-acid biosynthesis. Proteins placed by automatic annotation (unreviewed entries).

Sub-pathway: (S)-tetrahydrodipicolinate from L-aspartate
Step 1 of 4: aspartate kinase (EC 2.7.2.4). Genes: FHR98_002632 (A0A839SXR6)
  L-aspartate + ATP = 4-phospho-L-aspartate + ADP [RHEA:23776]
Step 2 of 4: aspartate-semialdehyde dehydrogenase (EC 1.2.1.11). Genes: asd (FHR98_002766, A0A839SXQ9)
  L-aspartate 4-semialdehyde + phosphate + NADP(+) = 4-phospho-L-aspartate + NADPH + H(+) [RHEA:24284]
Step 3 of 4: 4-hydroxy-tetrahydrodipicolinate synthase (EC 4.3.3.7). Genes: dapA (FHR98_000730, A0A839SQE6)
  L-aspartate 4-semialdehyde + pyruvate = (2S,4S)-4-hydroxy-2,3,4,5-tetrahydrodipicolinate + H2O + H(+) [RHEA:34171]
Step 4 of 4: 4-hydroxy-tetrahydrodipicolinate reductase (EC 1.17.1.8). Genes: dapB (FHR98_000140, A0A839SS87)
  (S)-2,3,4,5-tetrahydrodipicolinate + NADP(+) + H2O = (2S,4S)-4-hydroxy-2,3,4,5-tetrahydrodipicolinate + NADPH + H(+) [RHEA:35331]
  (S)-2,3,4,5-tetrahydrodipicolinate + NAD(+) + H2O = (2S,4S)-4-hydroxy-2,3,4,5-tetrahydrodipicolinate + NADH + H(+) [RHEA:35323]

Sub-pathway: LL-2,6-diaminopimelate from (S)-tetrahydrodipicolinate (succinylase route)
Step 1 of 3: 2,3,4,5-tetrahydropyridine-2,6-dicarboxylate N-succinyltransferase (EC 2.3.1.117). Genes: dapD (FHR98_002935, A0A839SUY9)
  (S)-2,3,4,5-tetrahydrodipicolinate + succinyl-CoA + H2O = (S)-2-succinylamino-6-oxoheptanedioate + CoA [RHEA:17325]
Step 3 of 3: succinyl-diaminopimelate desuccinylase (EC 3.5.1.18). Genes: FHR98_000583 (A0A839SQ17), dapE (FHR98_002936, A0A839SWF3)
  N-succinyl-(2S,6S)-2,6-diaminopimelate + H2O = (2S,6S)-2,6-diaminopimelate + succinate [RHEA:22608]

Sub-pathway: DL-2,6-diaminopimelate from LL-2,6-diaminopimelate
Step 1 of 1: diaminopimelate epimerase (EC 5.1.1.7). Genes: dapF (FHR98_002784, A0A839SW11)
  (2S,6S)-2,6-diaminopimelate = meso-2,6-diaminopimelate [RHEA:15393]

Sub-pathway: L-lysine from DL-2,6-diaminopimelate
Step 1 of 1: diaminopimelate decarboxylase (EC 4.1.1.20). Genes: lysA (FHR98_002377, A0A839SWM5)
  meso-2,6-diaminopimelate + H(+) = L-lysine + CO2 [RHEA:15101]
